Sulfur metabolism - Phaseolus vulgaris (common bean)
KEGG pathway pvu00920
Organism: Phaseolus vulgaris (common bean) (Eukaryotes > Plants > Eudicots > Pea family)
Projected from a reference pathway through KEGG orthologs, so not all of it need apply to this organism.
Class: Metabolism > Energy metabolism

Sulfur is an essential element for life and the metabolism of organic sulfur compounds plays an important role in the global sulfur cycle. Sulfur occurs in various oxidation states ranging from +6 in sulfate to -2 in sulfide (H2S). Sulfate reduction can occur in both an energy consuming assimilatory pathway and an energy producing dissimilatory pathway. The assimilatory pathway, which is found in a wide range of organisms, produces reduced sulfur compounds for the biosynthesis of S-containing amino acids and does not lead to direct excretion of sulfide. In the dissimilatory pathway, which is restricted to obligatory anaerobic bacterial and archaeal lineages, sulfate (or sulfur) is the terminal electron acceptor of the respiratory chain producing large quantities of inorganic sulfide. Both pathways start from the activation of sulfate by reaction with ATP to form adenylyl sulfate (APS). In the assimilatory pathway APS is converted to 3'-phosphoadenylyl sulfate (PAPS) and then reduced to sulfite, and sulfite is further reduced to sulfide by the assimilatory sulfite reductase. In the dissimilatory pathway APS is directly reduced to sulfite, and sulfite is further reduced to sulfide by the dissimilatory sulfite reductase. The capacity for oxidation of sulfur is quite widespread among bacteria and archaea, comprising phototrophs and chemolithoautotrophs. The SOX (sulfur-oxidation) system is a well-known sulfur oxidation pathway and is found in both photosynthetic and non-photosynthetic sulfur-oxidizing bacteria. Green sulfur bacteria and purple sulfur bacteria carry out anoxygenic photosynthesis with reduced sulfur compounds such as sulfide and elemental sulfur, as well as thiosulfate (in some species with the SOX system), as the electron donor for photoautotrophic growth. In some chemolithoautotrophic sulfur oxidizers (such as Thiobacillus denitrificans), it has been suggested that dissimilatory sulfur reduction enzymes operate in the reverse direction, forming a sulfur oxidation pathway from sulfite to APS and then to sulfate.

## Assimilatory sulfate reduction, plants, sulfate => H2S (module M00987, complete in this genome)
(1) Sulfate <=> Adenylyl sulfate. ATP + Sulfate <=> Diphosphate + Adenylyl sulfate (R00529, EC 2.7.7.4). Catalysed by 3'-phosphoadenosine 5'-phosphosulfate synthase: APS1 (137830755), APS2 (137837053).
(2) Adenylyl sulfate => Sulfite. AMP + Sulfite + Glutathione disulfide <=> Adenylyl sulfate + 2 Glutathione (R05717, EC 1.8.4.9). Catalysed by adenylyl-sulfate reductase (glutathione): 137806711, 137832221.
(3) Sulfite <=> Hydrogen sulfide. Hydrogen sulfide + 6 Oxidized ferredoxin + 3 H2O <=> Sulfite + 6 Reduced ferredoxin + 6 H+ (R00859, EC 1.8.7.1). Catalysed by sulfite reductase (ferredoxin): SIR (137832282).

## Cysteine biosynthesis, serine => cysteine (module M00021, complete in this genome)
(1) L-Serine => O-Acetyl-L-serine. L-Serine + Acetyl-CoA <=> O-Acetyl-L-serine + CoA (R00586, EC 2.3.1.30). Catalysed by serine O-acetyltransferase: 137805706, 137811017, 137814384, 137818515, 137825464, 137831338.
(2) O-Acetyl-L-serine + Hydrogen sulfide => L-Cysteine. O-Acetyl-L-serine + Hydrogen sulfide <=> L-Cysteine + Acetate (R00897, EC 2.5.1.47). Catalysed by cysteine synthase: 137806541, 137810378, 137826319, 137829883, 137829886, 137829940, 137831764; L-3-cyanoalanine synthase/ cysteine synthase: CYSC1 (137823751).

## Further reactions
* Adenylyl sulfate => 3'-Phosphoadenylyl sulfate. ATP + Adenylyl sulfate <=> ADP + 3'-Phosphoadenylyl sulfate (R00509, EC 2.7.1.25). Catalysed by adenylylsulfate kinase: APK4 (137808223), 137810035, APK3 (137813943); 3'-phosphoadenosine 5'-phosphosulfate synthase: APS1, APS2.
* Sulfate <=> Adenylyl sulfate. ADP + Sulfate <=> Orthophosphate + Adenylyl sulfate (R00530, EC 2.7.7.5). Catalysed by sulfate adenylyltransferase (ADP) / adenylylsulfatase: HINT4 (137810542).
* Adenylyl sulfate => Sulfate. Adenylyl sulfate + H2O <=> AMP + Sulfate (R00531, EC 3.6.2.1). Catalysed by sulfate adenylyltransferase (ADP) / adenylylsulfatase: HINT4.
* 3'-Phosphoadenylyl sulfate => Adenylyl sulfate. 3'-Phosphoadenylyl sulfate + H2O <=> Adenylyl sulfate + Orthophosphate (R00508, EC 3.1.3.7). Catalysed by 3'(2'), 5'-bisphosphate nucleotidase: 137811988, HL (137827858), 137832638, 137832660; 3'(2'), 5'-bisphosphate nucleotidase / inositol polyphosphate 1-phosphatase: SAL1 (137811707).
* Sulfite => Sulfate. Sulfite + Oxygen + H2O <=> Sulfate + Hydrogen peroxide (R00533, EC 1.8.3.1). Catalysed by sulfite oxidase: SOX (137837116).
* S-Sulfanylglutathione => Sulfite. S-Sulfanylglutathione + Oxygen + H2O <=> Glutathione + Sulfite (R08678, EC 1.13.11.18). Catalysed by sulfur dioxygenase: GLY3 (137835100).
* Methanethiol => Hydrogen sulfide. Methanethiol + Oxygen + H2O <=> Hydrogen sulfide + Formaldehyde + Hydrogen peroxide (R01851, EC 1.8.3.4). Catalysed by methanethiol oxidase: 137815304.
* Thiosulfate => Sulfite. Thiosulfate + Cyanide ion <=> Sulfite + Thiocyanate (R01931, EC 2.8.1.1). Catalysed by thiosulfate/3-mercaptopyruvate sulfurtransferase: 137834990.

## Compounds on the reference map, across all species
Acetate; Succinate; 3'-Phosphoadenylyl sulfate; Adenosine 3',5'-bisphosphate; Sulfate; L-Serine; L-Methionine; Acetaldehyde; Sulfur; Sulfite; L-Cysteine; L-Homocysteine; Propanoate; Adenylyl sulfate; Taurine; L-Homoserine; Hydrogen sulfide; Thiosulfate; Methanethiol; Acrylic acid; Dimethyl sulfide; Propenoyl-CoA; O-Acetyl-L-serine; 3-Hydroxypropanoate; O-Succinyl-L-homoserine; 4-Methylthio-2-oxobutanoic acid; Trithionate; Tetrathionate; S-Methyl-L-methionine; 2-(Methylthio)ethanesulfonate; S,S-Dimethyl-beta-propiothetin; 3-(Methylthio)propanoate; Dimethyl sulfone; Dimethyl sulfoxide; Methanesulfonic acid; Alkanesulfonate; S-Sulfanylglutathione; Polysulfide; 3-(Methylthio)propanoyl-CoA; 3-(Methylthio)acryloyl-CoA; (2R)-2-Hydroxy-4-(methylsulfanyl)butanoate; (2R)-4-(Dimethylsulfaniumyl)-2-hydroxybutanoate; Protein-trisulfide; 3-Aminopropyl(dimethyl)sulfanium; 3-Dimethylsulfoniopropionaldehyde

## Modules complete in this genome
* Cysteine biosynthesis, serine => cysteine (M00021)
* Assimilatory sulfate reduction, plants, sulfate => H2S (M00987)

## Related pathways
* Glycine, serine and threonine metabolism; Cysteine and methionine metabolism; Propanoate metabolism
